A KEGG organism pathway
Organism: Aliiroseovarius crassostreae (Prokaryotes > Bacteria > Alphaproteobacteria > Aliiroseovarius)
Genes are placed on KEGG's reference pathway by orthology. The organism may not use every step.

Reactions
L-Selenocysteine => L-Alanine + Hydrogen selenide. L-Selenocysteine + Reduced acceptor <=> Hydrogen selenide + L-Alanine + Acceptor (R03599, EC 4.4.1.16). Catalysed by cysteine desulfurase / selenocysteine lyase: K3J57_06650.
Selenate => Adenylyl selenate. ATP + Selenate <=> Diphosphate + Adenylyl selenate (R04929, EC 2.7.7.4). Catalysed by sulfate adenylyltransferase: K3J57_03410.
Se-Methyl-L-selenocysteine => Methaneselenol. Se-Methyl-L-selenocysteine + H2O <=> Pyruvate + Ammonia + Methaneselenol (R09366, EC 4.4.1.1). Catalysed by cystathionine gamma-lyase: K3J57_06130.
L-Selenocystathionine => Selenohomocysteine. L-Selenocystathionine + H2O <=> Selenohomocysteine + Ammonia + Pyruvate (R04941, EC 4.4.1.13). Catalysed by cysteine-S-conjugate beta-lyase: K3J57_00925.
Selenohomocysteine => L-Selenomethionine. Selenohomocysteine + 5-Methyltetrahydropteroyltri-L-glutamate <=> L-Selenomethionine + Tetrahydropteroyltri-L-glutamate (R09365, EC 2.1.1.13). Catalysed by 5-methyltetrahydrofolate--homocysteine methyltransferase: K3J57_05690, bmt (K3J57_05975).
L-Selenomethionine => Methaneselenol. L-Selenomethionine + H2O <=> Methaneselenol + Ammonia + 2-Oxobutanoate (R04770, EC 4.4.1.1, 4.4.1.11). Catalysed by cystathionine gamma-lyase: K3J57_06130; methionine-gamma-lyase: K3J57_14435.
L-Selenomethionine => Selenomethionyl-tRNA(Met). ATP + L-Selenomethionine + tRNA(Met) <=> AMP + Diphosphate + Selenomethionyl-tRNA(Met) (R04773, EC 6.1.1.10). Catalysed by methionyl-tRNA synthetase: metG (K3J57_09495).
Selenite => Hydrogen selenide. Hydrogen selenide + 3 NADP+ + 3 H2O <=> Selenite + 3 NADPH + 5 H+ (R03596, EC 1.8.1.9). Catalysed by thioredoxin reductase (NADPH): trxB (K3J57_03420).
Methylselenic acid => Methaneselenol. 2 NADPH + 2 H+ + Methylselenic acid <=> 2 NADP+ + 2 H2O + Methaneselenol (R09372, EC 1.8.1.9). Catalysed by thioredoxin reductase (NADPH): trxB.

The pathway described above: Selenocompound metabolism - Aliiroseovarius crassostreae
KEGG pathway acro00450
Class: Metabolism > Metabolism of other amino acids
